Gut microbiome atlas model msp_1294: One carbon pool by folate
Organism: unclassified Veillonella (metagenomic species pangenome msp_1294)
9 reactions.
The model file names no subsystems; reactions are grouped by the subsystem or pathway that their identifiers have in BiGG, VMH, KEGG or MetaCyc, so a group may be only a fragment of its pathway.

reaction | equation | compartment | EC | gene rule | PMID
rxn00907: 5,10-methylenetetrahydrofolate:NADP+ oxidoreductase | NADP + 5-10-Methylenetetrahydrofolate ⇌ NADPH + 5-10-Methenyltetrahydrofolate | cytosol | 1.5.1.5 | - | -
rxn01211: 5,10-Methenyltetrahydrofolate 5-hydrolase(decyclizing) | H2O + 5-10-Methenyltetrahydrofolate ⇌ H+ + 10-Formyltetrahydrofolate | cytosol | 3.5.4.9, 6.3.4.3 | - | -
rxn06538: 10-Formyltetrahydrofolate:L-methionyl-tRNA N-formyltransferase | 10-Formyltetrahydrofolate + L-Methionyl-tRNA → H+ + Tetrahydrofolate + N-Formylmethionyl-tRNA | cytosol | 2.1.2.9 | - | -
rxn00690: Formate:tetrahydrofolate ligase (ADP-forming) | ATP + Formate + Tetrahydrofolate → ADP + Phosphate + 10-Formyltetrahydrofolate | cytosol | 3.5.4.9, 6.3.4.3 | - | -
rxn14120: 5,6,7,8-Tetrahydrofolate:NAD+ oxidoreductase | 2 NAD + Tetrahydrofolate ⇌ 2 NADH + 2 H+ + Folate | cytosol | 1.5.1.3 | - | -
rxn03005 | H2O + 5-10-Methenyltetrahydrofolate + GAR → 2 H+ + Tetrahydrofolate + N-Formyl-GAR | cytosol | 2.1.2.2 | - | -
rxn00910: 5-methyltetrahydrofolate:NADP+ oxidoreductase | NADPH + H+ + 5-10-Methylenetetrahydrofolate → NADP + 5-Methyltetrahydrofolate | cytosol | 1.5.1.20, 1.7.99.5 | - | -
rxn01653: 5-Formyltetrahydrofolate cyclo-ligase (ADP-forming) | ATP + 5-Formyltetrahydrofolate → ADP + Phosphate + 5-10-Methenyltetrahydrofolate | cytosol | 6.3.3.2 | - | -
rxn04954: 5-methyltetrahydrofolate:NAD+ oxidoreductase | NADH + H+ + 5-10-Methylenetetrahydrofolate → NAD + 5-Methyltetrahydrofolate | cytosol | 1.5.1.20 | - | -